Organism: Thermospira aquatica F1F22, genome GCF_023525255.1 (Spirochaetota); 3 of 4 orthologous groups of one pathway present.

- ProB, Glutamate 5-kinase (COG0263; EC 2.7.2.11): KDW03_RS07180 (WP_271434411.1, 382 aa)
  L-glutamate + ATP = L-glutamyl 5-phosphate + ADP
- ProA, Gamma-glutamyl phosphate reductase (COG0014; EC 1.2.1.41): KDW03_RS03990 (WP_271436108.1, 413 aa)
  L-glutamate 5-semialdehyde + phosphate + NADP(+) = L-glutamyl 5-phosphate + NADPH + H(+)
- ProC, Pyrroline-5-carboxylate reductase (COG0345; EC 1.5.1.2): KDW03_RS06285 (WP_271434242.1, 264 aa)
  (1) L-proline + NAD(+) = (S)-1-pyrroline-5-carboxylate + NADH + 2 H(+). (2) L-proline + NADP(+) = (S)-1-pyrroline-5-carboxylate + NADPH + 2 H(+)
Not found in this genome: OCDMu (COG2423)

Pathway or system: Proline biosynthesis.
